L-alanine degradation via dehydrogenase pathway in Alkalihalobacillus trypoxylicola

Class: Amino-acid degradation. Proteins placed by automatic annotation (unreviewed entries).

Sub-pathway: NH(3) and pyruvate from L-alanine
Step 1 of 1: alanine dehydrogenase (EC 1.4.1.1). Genes: AZF04_07710 (A0A161PJD9), AZF04_05295 (A0A162EAW3)
  L-alanine + NAD(+) + H2O = pyruvate + NH4(+) + NADH + H(+) [RHEA:18405]
